Pathway: Other glycan degradation - Megalobrama amblycephala (Wuchang bream)
KEGG pathway mamb00511
Organism: Megalobrama amblycephala (Wuchang bream) (Eukaryotes > Animals > Fishes > Cypriniformes)
Projected from a reference pathway through KEGG orthologs, so not all of it need apply to this organism.
Class: Metabolism > Glycan biosynthesis and metabolism

## Genes
125274740: sialidase-1-like [K01186; EC 3.2.1.18]
125274741: sialidase-1-like isoform X1 [K01186; EC 3.2.1.18]
man2c1 (125246785): alpha-mannosidase 2C1 isoform X1 [K01191; EC 3.2.1.24]
125269190: beta-mannosidase-like [K01192; EC 3.2.1.25]
manba (125276398): beta-mannosidase isoform X1 [K01192; EC 3.2.1.25]
gba1 (125243938): lysosomal acid glucosylceramidase [K01201; EC 3.2.1.45]
fuca2 (125268335): plasma alpha-L-fucosidase [K01206; EC 3.2.1.51]
125274856: tissue alpha-L-fucosidase-like [K01206; EC 3.2.1.51]
125274857: tissue alpha-L-fucosidase-like [K01206; EC 3.2.1.51]
engase (125271506): cytosolic endo-beta-N-acetylglucosaminidase [K01227; EC 3.2.1.96]
aga (125258739): N(4)-(beta-N-acetylglucosaminyl)-L-asparaginase isoform X1 [K01444; EC 3.5.1.26]
zgc:153169 (125276888): LOW QUALITY PROTEIN: N(4)-(Beta-N-acetylglucosaminyl)-L-asparaginase [K01444; EC 3.5.1.26]
glb1 (125271857): beta-galactosidase [K12309; EC 3.2.1.23]
man2b1 (125257150): lysosomal alpha-mannosidase [K12311; EC 3.2.1.24]
man2b2 (125265487): epididymis-specific alpha-mannosidase [K12312; EC 3.2.1.24]
neu4 (125249305): sialidase-4 [K12357; EC 3.2.1.18]
125252118: sialidase-4-like [K12357; EC 3.2.1.18]
125252119: sialidase-3-like [K12357; EC 3.2.1.18]
125252120: sialidase-4-like [K12357; EC 3.2.1.18]
125252276: sialidase-3-like [K12357; EC 3.2.1.18]
125253134: sialidase-3-like [K12357; EC 3.2.1.18]
125253343: sialidase-3-like isoform X1 [K12357; EC 3.2.1.18]
125261857: sialidase-4-like [K12357; EC 3.2.1.18]
125261858: sialidase-3-like [K12357; EC 3.2.1.18]
125261859: sialidase-3-like [K12357; EC 3.2.1.18]
hexa (125247551): beta-hexosaminidase subunit alpha isoform X1 [K12373; EC 3.2.1.52]
hexb (125267158): beta-hexosaminidase subunit beta isoform X1 [K12373; EC 3.2.1.52]
hexd (125254933): hexosaminidase D [K14459; EC 3.2.1.52]
zgc:113333 (125264038): beta-N-acetylhexosaminidase isoform X1 [K14459; EC 3.2.1.52]
gba2 (125264547): non-lysosomal glucosylceramidase [K17108; EC 3.2.1.45]
